MapMan bin: Protein modification > phosphorylation > atypical protein kinase (RIO)
Species: Ceratophyllum demersum
Database: MapMan bin assignment (PLAZA 5.0)
Identifier: 18.4.21
Parent bin: Protein modification > phosphorylation

Genes assigned to this bin (8):
CDE02G0168, CDE02G2467, CDE05G1919, CDE05G2345, CDE09G0134, CDE09G0674, CDE09G0719, CDE09G1409
